# Amino sugar and nucleotide sugar metabolism - Grus americana (Whooping crane)
KEGG pathway game00520
Organism: Grus americana (Whooping crane) (Eukaryotes > Animals > Birds > other Neoaves)
The steps and any description are KEGG's general ones. This genome's genes are matched to them by orthology.
Only part of this genome's gene assignments is listed here.
Class: Metabolism > Glycan biosynthesis and metabolism

[UDP-GlcNAc biosynthesis, eukaryotes, Fru-6P => UDP-GlcNAc (module M00892, complete in this genome)]
(1) D-Fructose 6-phosphate => D-Glucosamine 6-phosphate. L-Glutamine + D-Fructose 6-phosphate <=> L-Glutamate + D-Glucosamine 6-phosphate (R00768, EC 2.6.1.16). Catalysed by glutamine---fructose-6-phosphate transaminase (isomerizing): GFPT1 (129196819), GFPT2 (129212887).
(2) D-Glucosamine 6-phosphate => N-Acetyl-D-glucosamine 6-phosphate. Acetyl-CoA + D-Glucosamine 6-phosphate <=> CoA + N-Acetyl-D-glucosamine 6-phosphate (R02058, EC 2.3.1.4). Catalysed by glucosamine-phosphate N-acetyltransferase: GNPNAT1 (129206674).
(3) N-Acetyl-D-glucosamine 6-phosphate <=> N-Acetyl-alpha-D-glucosamine 1-phosphate (R08193, EC 5.4.2.3). Catalysed by phosphoacetylglucosamine mutase: PGM3 (129205003).
(4) N-Acetyl-alpha-D-glucosamine 1-phosphate => UDP-N-acetyl-alpha-D-glucosamine. UTP + N-Acetyl-alpha-D-glucosamine 1-phosphate <=> Diphosphate + UDP-N-acetyl-alpha-D-glucosamine (R00416, EC 2.7.7.23). Catalysed by UDP-N-acetylglucosamine/UDP-N-acetylgalactosamine diphosphorylase: UAP1 (129209093), UAP1L1 (129215522).

[UDP-Glc biosynthesis, Glc => UDP-Glc (module M00549, complete in this genome)]
(1) alpha-D-Glucose => alpha-D-Glucose 6-phosphate. ATP + alpha-D-Glucose <=> ADP + alpha-D-Glucose 6-phosphate (R01786, EC 2.7.1.1, 2.7.1.2). Catalysed by hexokinase: HK2 (129196622), HK1 (129208540), 129208990, HK3 (129212886); glucokinase: GCK (129200927).
(2) alpha-D-Glucose 6-phosphate <=> D-Glucose 1-phosphate. D-Glucose 1-phosphate <=> alpha-D-Glucose 6-phosphate (R00959, EC 5.4.2.2). Catalysed by phosphoglucomutase: PGM1 (129209524); phosphoglucomutase / phosphopentomutase: PGM2 (129205622).
(3) D-Glucose 1-phosphate <=> UDP-glucose. UTP + D-Glucose 1-phosphate <=> Diphosphate + UDP-glucose (R00289, EC 2.7.7.9). Catalysed by UTP--glucose-1-phosphate uridylyltransferase: UGP2 (129204259).

[GDP-Man biosynthesis, Man => GDP-Man (module M01015, complete in this genome)]
(1) D-Mannose => D-Mannose 6-phosphate. ATP + D-Mannose <=> ADP + D-Mannose 6-phosphate (R01326, EC 2.7.1.1). Catalysed by hexokinase: HK2, HK1, 129208990, HK3.
(2) D-Mannose 6-phosphate <=> D-Mannose 1-phosphate (R01818, EC 5.4.2.8). Catalysed by phosphomannomutase: PMM1 (129202173), PMM2 (129213151).
(3) D-Mannose 1-phosphate <=> GDP-mannose. GTP + D-Mannose 1-phosphate <=> Diphosphate + GDP-mannose (R00885, EC 2.7.7.13). Catalysed by mannose-1-phosphate guanylyltransferase: GMPPA (129208246).

[UDP-Xyl/L-Ara biosynthesis, UDP-Glc => UDP-Xyl => UDP-L-Ala (module M00997, partly present)]
(1) UDP-glucose => UDP-glucuronate. UDP-glucose + H2O + 2 NAD+ <=> UDP-glucuronate + 2 NADH + 2 H+ (R00286, EC 1.1.1.22). Catalysed by UDPglucose 6-dehydrogenase: UGDH (129205560).
(2) UDP-glucuronate => UDP-D-xylose. UDP-glucuronate <=> UDP-D-xylose + CO2 (R01384, EC 4.1.1.35). Catalysed by UDP-glucuronate decarboxylase: UXS1 (129213034).
(3) UDP-D-xylose <=> UDP-L-arabinose. Reaction R01473.

[Further reactions]
* N-Acetyl-alpha-D-galactosamine 1-phosphate <=> UDP-N-acetyl-D-galactosamine. UTP + N-Acetyl-alpha-D-galactosamine 1-phosphate <=> Diphosphate + UDP-N-acetyl-D-galactosamine (R10183, EC 2.7.7.83). Catalysed by UDP-N-acetylglucosamine/UDP-N-acetylgalactosamine diphosphorylase: UAP1, UAP1L1.
* alpha-D-Galactose => alpha-D-Galactose 1-phosphate. ATP + alpha-D-Galactose <=> ADP + alpha-D-Galactose 1-phosphate (R01092, EC 2.7.1.6). Catalysed by galactokinase: GALK1 (129214599).
* UDP-glucose <=> UDP-alpha-D-galactose (R00291, EC 5.1.3.2). Catalysed by UDP-glucose 4-epimerase: GALE (129195921).
* L-Fucose 1-phosphate <=> GDP-L-fucose. GTP + L-Fucose 1-phosphate <=> Diphosphate + GDP-L-fucose (R01951, EC 2.7.7.30). Catalysed by fucose-1-phosphate guanylyltransferase: FPGT (129209708).
* N-Acetyl-D-mannosamine => N-Acetyl-D-mannosamine 6-phosphate. ATP + N-Acetyl-D-mannosamine <=> ADP + N-Acetyl-D-mannosamine 6-phosphate (R02705, EC 2.7.1.60). Catalysed by bifunctional UDP-N-acetylglucosamine 2-epimerase / N-acetylmannosamine kinase: GNE (129199899).
* N-Acetyl-D-glucosamine 6-phosphate => D-Glucosamine 6-phosphate. N-Acetyl-D-glucosamine 6-phosphate + H2O <=> D-Glucosamine 6-phosphate + Acetate (R02059, EC 3.5.1.25). Catalysed by N-acetylglucosamine-6-phosphate deacetylase: AMDHD2 (129213504).
* D-Glucosamine => D-Glucosamine 6-phosphate. ATP + D-Glucosamine <=> ADP + D-Glucosamine 6-phosphate (R01961, EC 2.7.1.1). Catalysed by hexokinase: HK2, HK1, 129208990, HK3.
* alpha-D-Glucose 6-phosphate <=> beta-D-Fructose 6-phosphate (R02740, EC 5.3.1.9). Catalysed by glucose-6-phosphate isomerase: GPI (129212281).
* alpha-D-Glucose 6-phosphate <=> D-Fructose 6-phosphate (R13199, EC 5.3.1.9). Catalysed by glucose-6-phosphate isomerase: GPI.
* D-Fructose => D-Fructose 6-phosphate. ATP + D-Fructose <=> ADP + D-Fructose 6-phosphate (R00760, EC 2.7.1.1). Catalysed by hexokinase: HK2, HK1, 129208990, HK3.
* N-Acetyl-D-galactosamine => N-Acetyl-alpha-D-galactosamine 1-phosphate. N-Acetyl-D-galactosamine + ATP <=> N-Acetyl-alpha-D-galactosamine 1-phosphate + ADP (R08967, EC 2.7.1.157). Catalysed by N-acetylgalactosamine kinase: GALK2 (129210605).

[Modules complete in this genome]
* UDP-Glc biosynthesis, Glc => UDP-Glc (M00549)
* UDP-Gal biosynthesis, Gal => UDP-Gal (M00554)
* UDP-GlcNAc biosynthesis, eukaryotes, Fru-6P => UDP-GlcNAc (M00892)
* UDP-GlcNAc biosynthesis, GlcNAc => UDP-GlcNAc (M01003)
* GDP-Man biosynthesis, Man => GDP-Man (M01015)
* GDP-Man biosynthesis, Fru-6P => GDP-Man (M01000)
